Organism: Brassica rapa
Source: PlantRegMap

Genes with the motif in their promoter (1475):
LOC103875256, LOC103853925, LOC103859676, LOC103841753, LOC103835263, LOC103869407, LOC103843494, LOC103831806, LOC103865373, LOC103834867, LOC103856598, LOC103832155, LOC103850682, LOC103840905, LOC103854818, LOC103861632, LOC103870360, LOC103872994, LOC103853373, LOC103839717, LOC103841251, LOC103870652, LOC103827602, LOC103875086, LOC103872026,
LOC103845130, LOC103861864, LOC103827885, LOC103865709, LOC103840103, LOC103862563, LOC103847649, LOC103866777, LOC103829535, LOC103865909, LOC103860517, LOC103858801, LOC103857021, LOC103829313, LOC103870611, LOC103869830, LOC103844516, LOC103857880, LOC103831657, LOC103864071, LOC103849025, LOC103871199, LOC103870866, LOC103868568, LOC103842127,
LOC103829664, LOC103852391, LOC103835444, LOC103838074, LOC103853104, LOC103846130, LOC103875052, LOC103872038, LOC103852304, LOC103872139, LOC103829304, LOC103841225, LOC103856032, LOC103865697, LOC103854771, LOC103847499, LOC103866246, LOC103860467, LOC103868700, LOC103868238, LOC103867960, LOC103841397, LOC103866536, LOC103852374, LOC103837842,
LOC103839140, LOC103833854, LOC103835239, LOC103829426, LOC103863599, LOC103842741, LOC103874098, LOC103860830, LOC103850538, LOC103864737, LOC103860515, LOC103866715, LOC103856452, LOC103856546, LOC103860603, LOC103873006, LOC103858081, LOC103846791, LOC103836235, LOC103833297, TRNAC-GCA, LOC103865647, LOC103863138, LOC103852174, LOC103867281,
LOC103834321, LOC103875000, LOC103850546, LOC103855008, LOC103840121, LOC103835440, LOC103855017, LOC103860987, LOC103862931, LOC103840072, LOC103850483, LOC103874467, LOC103864818, LOC103859782, LOC103872233, LOC103840484, LOC103854756, LOC103841242, LOC103860298, LOC103865991, LOC103836861, LOC103834294, LOC103835932, LOC103830740, LOC103855203,
LOC103866017, LOC103839073, LOC103831899, LOC103867499, LOC103860665, LOC103850437, LOC103837158, LOC103850057, LOC103875184, LOC103849628, LOC103849634, LOC103850404, LOC103836356, LOC103870869, LOC103839466, LOC103828100, LOC103838522, LOC103856834, LOC103869329, LOC103838719, LOC103859938, LOC103836879, TRNAP-AGG, LOC103849798, LOC103869674,
LOC103865347, LOC103850360, LOC103856949, LOC103847439, LOC103834003, LOC103843655, LOC103839175, LOC103853706, LOC103850821, LOC103830842, LOC103863987, LOC103854637, LOC103833690, LOC103852246, LOC103853270, LOC103855445, LOC103842446, LOC103834655, LOC103852160, TRNAM-CAU, LOC103866424, LOC103857091, LOC103851078, LOC103844068, LOC103844285,
LOC103853542, LOC103831080, LOC103845964, LOC103840935, LOC103860494, LOC103856550, LOC103830346, LOC103842552, LOC103828001, LOC103855041, LOC103840449, LOC103837885, LOC103833751, LOC103866382, LOC103844832, LOC103869572, LOC103837577, LOC103846570, LOC103872260, LOC103848170, LOC103841829, LOC103829824, LOC103862602, LOC103854550, LOC103873312,
LOC103852814, LOC103854903, LOC103837553, LOC103856523, LOC103855810, LOC103868998, TRNAV-CAC, LOC103868308, LOC103828167, LOC103848073, LOC103852291, LOC103864392, LOC103857826, LOC103865166, LOC103871807, LOC103860346, LOC103863572, LOC103832114, LOC103866710, LOC103834367, LOC103861577, LOC103866827, LOC103870741, LOC103844706, LOC103872109,
LOC103865657, LOC103846343, LOC103853707, LOC103859004, LOC103842042, LOC103841780, LOC103839117, LOC103840962, LOC103870197, LOC103837869, LOC103872425, LOC103850625, LOC103857311, LOC103839508, LOC103840867, LOC103836475, LOC103839199, LOC103865982, LOC103850621, LOC103834751, LOC103840071, LOC103866685, LOC103859590, LOC103858260, LOC103843627,
LOC103837512, LOC103864096, LOC103869155, LOC103849959, LOC103851375, LOC103833971, LOC103837879, LOC103831606, LOC103832713, LOC103831976, LOC103869736, TRNAR-CCU, LOC103827653, LOC103836995, LOC103854904, LOC103842939, LOC103854565, LOC103845948, LOC103862436, LOC103847669, LOC103833611, LOC103833295, LOC103844681, LOC103865155, LOC103841554,
LOC103861356, LOC103827862, LOC103870591, LOC103840819, LOC103866104, LOC103867795, LOC103864248, LOC103864213, LOC103871716, LOC103856643, LOC103844282, LOC103840113, LOC103835432, LOC103849565, LOC103856562, LOC103872266, LOC103829855, LOC103849147, LOC103845811, LOC103875428, LOC103858343, LOC103867665, LOC103871191, LOC103852815, LOC103864519,
LOC103854222, LOC103840076, LOC103832783, LOC103837924, LOC103836443, LOC103850995, LOC103847839, LOC103875099, LOC103839166, LOC103830694, LOC103856526, LOC103853636, LOC103849109, LOC103873938, LOC103836748, LOC103874136, LOC103849660, LOC103846285, LOC103863639, LOC103851932, LOC103839288, LOC103828396, LOC103833085, LOC103843827, LOC103854785,
LOC103872507, LOC103870774, LOC103842889, LOC103848794, LOC103852726, LOC103845108, LOC103845155, LOC103867124, LOC103840244, LOC103837331, LOC103828845, LOC103854256, LOC103843014, LOC103850453, LOC103860042, LOC103854902, LOC103860558, LOC103854795, LOC103835174, LOC103871703, LOC103831390, LOC103829701, LOC103835143, LOC103838285, LOC103836394,
LOC103854371, LOC103861522, LOC103845465, LOC103840641, LOC103866332, LOC103857054, LOC103840983, LOC103873527, LOC103865290, LOC103864307, LOC103865848, LOC103837662, LOC103851114, LOC103871051, LOC103846067, LOC103835583, LOC103874851, LOC103865046, LOC103831486, LOC103868792, LOC103856128, LOC103844970, LOC103850853, LOC103853264, LOC103852937,
LOC103864806, LOC103848571, LOC103852041, LOC103848200, LOC103831375, LOC103840060, LOC103872918, LOC103862447, LOC103848038, LOC103830333, LOC103831617, LOC103851454, LOC103842452, LOC103859631, LOC103830317, LOC103849984, LOC103838170, LOC103859046, LOC103858996, LOC103862278, LOC103864523, LOC103831048, LOC103830478, LOC103851010, LOC103847199,
LOC103845534, LOC103845245, LOC103838675, LOC103837085, LOC103871005, LOC103857068, LOC103832262, LOC103846917, LOC103870949, LOC103871702, LOC103864404, LOC103831901, LOC103846389, LOC103866527, LOC103853683, LOC103874092, LOC103871662, LOC103834526, LOC103830125, LOC103856261, LOC103834062, LOC103847188, LOC103828050, LOC103856010, LOC103835926,
LOC103870880, LOC103855386, LOC103857439, LOC103845671, LOC103829027, LOC103830476, LOC103836314, LOC103828346, LOC103872897, LOC103857371, LOC103844666, LOC103845601, LOC103842674, LOC103873326, LOC103861948, LOC103838490, LOC103872917, LOC103851891, LOC103855183, LOC103840932, LOC103864724, LOC103860629, LOC103853973, LOC103834114, LOC103862473,
LOC103860082, LOC103838514, LOC103840660, LOC103845488, LOC103831666, LOC103838672, LOC103850478, LOC103855371, LOC103847740, LOC103852564, LOC103832156, LOC103870475, LOC103871671, LOC103849171, LOC103852760, LOC103843347, LOC103858169, LOC103835478, LOC103872867, LOC103850373, LOC103830464, LOC103840079, LOC103867842, LOC103856162, LOC103859011,
LOC103864360, LOC103850603, LOC103874908, LOC103829457, LOC103865200, LOC103863199, LOC103855548, LOC103865304, LOC103852052, LOC103873305, LOC103861056, LOC103842239, LOC103855978, LOC103873552, LOC103854257, LOC103873167, LOC103837821, LOC103865043, LOC103867390, LOC103869423, LOC103845573, LOC103866362, LOC103873954, LOC103869219, LOC103874222,
LOC103844393, LOC103858450, LOC103830256, LOC103833144, LOC103857323, LOC103861301, LOC103839236, LOC103832310, LOC103872422, LOC103838348, LOC103872153, LOC103873866, LOC103835968, LOC103849048, LOC103864455, LOC103860021, LOC103845758, LOC103868182, LOC103861283, LOC103831298, LOC103830033, LOC103871624, LOC103867160, LOC103874417, LOC103858995,
LOC103842211, LOC103836869, LOC103873361, LOC103839576, LOC103867051, LOC103852239, LOC103852535, LOC103875255, LOC103833523, LOC103866932, LOC103871076, LOC103841828, LOC103866004, LOC103866106, LOC103854166, LOC103875323, LOC103830885, LOC103851937, LOC103858402, LOC103835957, LOC103870317, LOC103850203, LOC103861549, LOC103856014, LOC103867130,
LOC103838142, LOC103863377, LOC103847792, LOC103872590, LOC103838689, LOC103867306, LOC103840249, LOC103841041, LOC103872054, LOC103855347, LOC103867248, LOC103835490, LOC103831716, LOC103838791, LOC103856102, LOC103872584, LOC103869785, LOC103868252, LOC103855710, LOC103838561, LOC103844193, LOC103871932, LOC103835131, LOC103875317, LOC103832858,
LOC103848970, LOC103838936, LOC103858523, LOC103857960, LOC103834113, LOC103837266, LOC103833681, LOC103848241, LOC103833147, LOC103831565, LOC103850596, LOC103869672, LOC103856078, LOC103830070, LOC103866871, LOC103846545, LOC103833509, LOC103848985, LOC103859431, LOC103837672, LOC103856530, LOC103872117, LOC103860350, LOC103852946, LOC103866199,
LOC103865564, LOC103873917, LOC103840108, LOC103829000, LOC103856910, LOC103873937, LOC103845981, LOC103861234, LOC103868556, LOC103850540, LOC103850652, LOC103837350, LOC103845651, LOC103866743, LOC103855317, LOC103866192, LOC103845579, LOC103845193, LOC103870879, LOC103866772, LOC103859897, LOC103853828, LOC103862269, LOC103836629, LOC103845262,
LOC103847966, LOC103854034, LOC103828407, LOC103850868, LOC103842174, LOC103832579, LOC103841708, LOC103844612, LOC103863878, LOC103831776, LOC103864914, LOC103859912, LOC103833775, LOC103843509, LOC103854910, LOC103842965, LOC103874160, LOC103875204, LOC103842187, LOC103838077, LOC103852235, LOC103834184, LOC103860180, LOC103837225, LOC103827942,
LOC103872031, LOC103865859, LOC103874444, LOC103857824, LOC103866339, LOC103861942, LOC103828115, LOC103832118, LOC103837264, LOC103871109, LOC103850209, LOC103865643, LOC103829436, LOC103863915, LOC103874858, LOC103842579, LOC103835703, LOC103874999, LOC103852254, LOC103846630, LOC103842144, LOC103838498, LOC103863012, LOC103869062, LOC103844034,
LOC103873189, LOC103858588, LOC103845754, LOC103836310, LOC103855412, LOC103846486, LOC103868205, LOC103832495, LOC103853496, LOC103842567, LOC103872007, LOC103845025, LOC103834043, LOC103862174, LOC103845904, LOC103867247, LOC103847437, LOC103857365, LOC103874513, LOC103828169, LOC103869526, LOC103828445, LOC103875305, LOC103856951, LOC103874172,
LOC103868650, LOC103873650, LOC103850628, LOC103847698, LOC103841363, LOC103871570, LOC103865032, LOC103866806, LOC103871904, LOC103869531, LOC103872564, LOC103859166, LOC103835892, LOC103862929, LOC103838692, LOC103838865, LOC103872431, LOC103837233, LOC103858888, LOC103856039, LOC103859157, LOC103866803, LOC103857346, LOC103849256, LOC103861903,
LOC103871951, LOC103873044, LOC103859624, LOC103857336, LOC103871406, LOC103837484, LOC103862317, LOC103863298, LOC103842802, LOC103870441, LOC103830547, LOC103863542, LOC103856868, LOC103834977, LOC103842879, LOC103834684, LOC103869231, LOC103864686, LOC103850961, LOC103846992, LOC103836037, LOC103846991, LOC103830697, LOC103860548, LOC103859683,
LOC103850156, LOC103832977, LOC103856544, LOC103828704, LOC103856079, LOC103860948, LOC103864262, LOC103827845, LOC103866991, LOC103831877, LOC103847882, LOC103850170, LOC103848096, LOC103848675, LOC103846880, LOC103845586, LOC103865161, LOC103870996, LOC103861460, LOC103846651, LOC103829622, LOC103849983, LOC103873967, LOC103836658, LOC103836673,
LOC103859283, LOC103861782, LOC103843638, LOC103827711, LOC103874929, LOC103841407, LOC103844265, LOC103874544, LOC103863257, LOC103837814, LOC103848615, LOC103830744, TRNAL-CAA, LOC103850026, LOC103874627, LOC103842744, LOC103864416, LOC103843637, LOC103870486, LOC103845610, LOC103836597, LOC103865844, LOC103828545, LOC103842120, LOC103866431,
LOC103835431, LOC103859783, LOC103851079, LOC103828150, LOC103874893, LOC103869436, LOC103855501, LOC103863359, LOC103834946, LOC103854788, LOC103845359, LOC103857911, LOC103863581, LOC103837671, LOC103852227, LOC103873061, LOC103859481, LOC103828628, LOC103828091, LOC103831684, LOC103834511, LOC103836107, TRNAN-GUU, LOC103832178, LOC103846575,
LOC103831286, LOC103850605, LOC103853010, LOC103859167, LOC103843220, LOC103844938, LOC103834679, LOC103870368, LOC103866742, LOC103850418, LOC103837205, LOC103849000, LOC103834118, LOC103848825, LOC103873250, LOC103871190, LOC103858119, LOC103872732, LOC103842047, LOC103842745, LOC103842625, LOC103847407, LOC103858195, LOC103872001, LOC103838381,
LOC103832923, LOC103842159, LOC103855138, LOC103828183, LOC103864550, LOC103834962, LOC103836352, LOC103859855, LOC103833939, LOC103864054, LOC103851191, LOC103827835, LOC103847038, LOC103835304, LOC103853850, LOC103855215, LOC103845972, LOC103862811, LOC103850424, LOC103857879, LOC103856651, LOC103862830, LOC103830636, LOC103835412, LOC103869535,
LOC103851824, LOC103853487, LOC103855135, LOC103858865, LOC103849598, LOC103852981, TRNAE-UUC, LOC103827803, LOC103828754, LOC103857398, LOC103829045, LOC103828813, LOC103868240, LOC103827913, LOC103856206, LOC103874928, LOC103847977, LOC103869976, LOC103852852, LOC103837068, LOC103860404, LOC103874163, LOC103866021, LOC103859955, LOC103863703,
LOC103852370, LOC103864526, LOC103845405, LOC103857582, LOC103873294, LOC103833912, LOC103827588, LOC103836204, LOC103866209, LOC103852240, LOC103853315, LOC103850560, LOC103841051, LOC103846583, LOC103855151, LOC103838467, LOC103859971, LOC103842084, LOC103867462, LOC103859495, LOC103864592, LOC103859526, LOC103858866, LOC103858520, LOC103851538,
LOC103873307, LOC103857269, LOC103846542, LOC103868310, LOC103835082, LOC103843560, LOC103852587, LOC103866615, LOC103846769, LOC103832439, LOC103837919, LOC103860994, LOC103856529, LOC103847378, LOC103832086, LOC103868050, LOC103866086, LOC103866335, LOC103835597, LOC103833148, LOC103853993, LOC103861605, LOC103852232, LOC103836276, LOC103870642,
LOC103870834, LOC103850852, LOC103835488, LOC103874188, LOC103835580, LOC103843905, LOC103867662, LOC103843409, LOC103831393, LOC103861285, LOC103851440, LOC103827868, LOC103851861, LOC103858579, LOC103833698, LOC103871822, LOC103834426, LOC103847590, LOC103832939, LOC103843095, LOC103855496, LOC103855718, LOC103867363, LOC103843923, LOC103836039,
LOC103858963, LOC103847507, TRNAG-CCC, LOC103830582, LOC103870765, LOC103837988, LOC103874562, LOC103837844, LOC103850965, LOC103846386, LOC103851772, LOC103846811, LOC103855887, LOC103831130, LOC103834760, LOC103869930, LOC103842651, LOC103835916, LOC103851089, LOC103869709, LOC103854055, LOC103837872, LOC103838213, LOC103868559, LOC103830084,
LOC103869241, LOC103869940, LOC103831294, LOC103853744, LOC103845584, LOC103838693, LOC103859493, LOC103833169, LOC103855413, LOC103864252, LOC103858956, LOC103867902, LOC103850372, LOC103839279, LOC103873109, LOC103864743, LOC103829235, LOC103862127, LOC103870137, LOC103832433, LOC103872816, LOC103869065, LOC103854551, LOC103851746, LOC103838614,
LOC103837495, LOC103864077, LOC103838718, LOC103871533, LOC103833990, LOC103872357, LOC103857216, LOC103859866, LOC103866291, LOC103874910, LOC103833017, LOC103864192, LOC103829595, LOC103838286, LOC103858598, LOC103871308, LOC103847436, LOC103844333, LOC103837597, LOC103837884, LOC103830909, LOC103829975, LOC103847320, LOC103843278, LOC103851939,
LOC103832648, LOC103850273, LOC103855372, LOC103869758, LOC103841095, LOC103872690, LOC103874853, LOC103832627, LOC103840260, LOC103866171, LOC103871449, LOC103875278, LOC103834041, LOC103848425, LOC103850153, LOC103873151, LOC103855136, LOC103844512, LOC103866404, LOC103833998, LOC103831770, LOC103866462, LOC103842977, LOC103837242, LOC103862506,
LOC103873295, LOC103854479, LOC103850217, LOC103842871, LOC103854553, LOC103845838, LOC103864353, LOC103829749, LOC103874854, LOC103857642, LOC103870391, LOC103860472, LOC103839665, LOC103867544, LOC103829132, LOC103857714, LOC103844509, LOC103833165, LOC103845065, LOC103848597, LOC103867539, LOC103853861, LOC103854935, LOC103843953, LOC103847637,
LOC103836243, LOC103840037, LOC103864978, LOC103867296, LOC103855444, LOC103836112, LOC103851644, LOC103863548, LOC103861901, LOC103831257, LOC103837511, LOC103849143, LOC103833789, LOC103856923, LOC103873439, LOC103828153, LOC103841158, LOC103835493, LOC103865574, LOC103846427, LOC103841240, LOC103835886, LOC103867268, LOC103836002, LOC103860090,
LOC103832348, LOC103843353, LOC103841377, LOC103839193, LOC103872883, LOC103850281, LOC103843050, LOC103847885, LOC103852665, LOC103836297, LOC103838237, LOC103848991, LOC103841428, LOC103866826, LOC103838154, LOC103865146, LOC103845668, LOC103864199, LOC103843294, LOC103830190, TRNAF-GAA, LOC103834554, LOC103863224, LOC103837051, LOC103835084,
LOC103854483, LOC103858584, LOC103845063, LOC103850952, LOC103856845, LOC103854800, LOC103860419, LOC103843934, LOC103858567, LOC103864286, LOC103833677, LOC103858488, LOC103873112, LOC103849700, LOC103837261, LOC103828802, LOC103874312, LOC103867368, LOC103850330, LOC103848523, LOC103866617, LOC103861726, TRNAL-UAA, LOC103835389, LOC103843406,
LOC103845257, LOC103863381, LOC103865733, LOC103866794, LOC103835685, LOC103844194, LOC103842880, LOC103836104, LOC103839795, LOC103832083, LOC103864607, TRNAL-AAG, LOC103869503, LOC103843561, LOC103840861, LOC103869742, LOC103862817, LOC103862224, LOC103841859, LOC103837904, LOC103835866, LOC103839735, LOC103840447, LOC103844223, LOC103835768,
LOC103833292, LOC103861962, LOC103867740, LOC103867954, LOC103835921, LOC103841437, LOC103870312, LOC103850335, LOC103849162, LOC103865422, LOC103838706, LOC103861021, LOC103861428, LOC103853280, LOC103848204, LOC103861763, LOC103869052, LOC103868381, LOC103846289, LOC103845980, LOC103873111, LOC103830955, LOC103831452, LOC103843386, LOC103846940,
LOC103833168, LOC103836156, LOC103838191, LOC103844936, LOC103840758, LOC103868667, LOC103871647, LOC103837097, LOC103863419, LOC103835641, LOC103870065, LOC103846833, LOC103855705, LOC103871052, LOC103848071, LOC103843164, LOC103873018, LOC103852716, LOC103872342, LOC103857596, LOC103865226, LOC103861521, LOC103837660, LOC103865218, LOC103836974,
LOC103845004, LOC103845495, LOC103852268, LOC103874358, LOC103863729, LOC103829502, LOC103857342, LOC103870782, LOC103830429, LOC103842253, LOC103862379, LOC103870811, LOC103872585, LOC103872665, LOC103859863, LOC103854327, LOC103838312, LOC103835041, LOC103867985, LOC103861480, LOC103853800, LOC103840610, LOC103851135, LOC103839394, LOC103841698,
TRNAA-CGC, LOC103864138, LOC103863278, LOC103834586, LOC103834701, LOC103839713, LOC103858170, LOC103863433, LOC103859270, LOC103867949, LOC103864575, LOC103829330, LOC103833700, LOC103828012, LOC103858069, LOC103854936, LOC103865853, LOC103862271, LOC103827883, LOC103844680, LOC103861672, LOC103844396, LOC103857795, LOC103847401, LOC103831788,
LOC103845493, LOC103864048, LOC103838089, LOC103866995, LOC103866244, LOC103842650, LOC103854840, LOC103836020, LOC103865357, LOC103873258, LOC103871151, LOC103850813, LOC103865020, LOC103869583, LOC103843403, LOC103853645, LOC103864696, LOC103869586, LOC103842355, LOC103852684, LOC103854322, LOC103870103, LOC103844323, LOC103867527, LOC103844192,
LOC103862068, LOC103835489, LOC103869273, LOC103847019, LOC103871140, LOC103838818, LOC103849173, LOC103846232, LOC103835121, LOC103851212, LOC103844897, LOC103840073, LOC103861140, LOC103856040, LOC103834443, LOC103828569, LOC103847975, LOC103863323, LOC103843202, LOC103865458, LOC103862516, LOC103858499, LOC103830526, LOC103837483, LOC103864187,
TRNAY-GUA, LOC103842212, LOC103827586, LOC103848612, LOC103836004, LOC103838228, LOC103829671, LOC103863889, LOC103842642, LOC103870881, LOC103854093, LOC103856712, LOC103851137, LOC103872188, LOC103868319, LOC103858790, LOC103866095, LOC103832773, LOC103857268, LOC103843786, LOC103871715, LOC103856922, LOC103847652, LOC103833615, LOC103875306,
LOC103849275, LOC103847711, LOC103836670, LOC103865801, LOC103872336, LOC103845565, LOC103857591, LOC103857149, LOC103863091, LOC103864095, LOC103867198, LOC103841142, LOC103872335, LOC103828642, LOC103829322, LOC103855475, LOC103863404, LOC103833342, LOC103852530, LOC103865942, LOC103836453, LOC103850792, LOC103838492, LOC103831373, LOC103848498,
LOC103833886, LOC103869479, LOC103858050, LOC103841276, LOC103853079, LOC103853308, LOC103846426, LOC103848989, LOC103862751, LOC103827866, LOC103857677, LOC103833899, LOC103849580, LOC103861790, LOC103835785, LOC103851053, LOC103867229, LOC103854492, LOC103851287, LOC103838226, LOC103865650, LOC103861583, LOC103861775, LOC103855981, LOC103844367,
LOC103844000, LOC103851697, LOC103833087, LOC103848990, LOC103850219, LOC103855777, LOC103828172, LOC103859154, LOC103848394, LOC103863617, LOC103851112, LOC103843426, LOC103868055, LOC103840068, LOC103855154, LOC103866223, LOC103866277, LOC103835574, LOC103872175, LOC103837241, LOC103840647, LOC103873642, LOC103836965, LOC103836100, LOC103866692,
LOC103844841, LOC103859684, LOC103836667, LOC103848419, LOC103852783, LOC103853090, LOC103847056, LOC103866351, LOC103859188, LOC103846434, LOC103836036, LOC103831942, LOC103857821, LOC103852789, LOC103866946, LOC103867920, LOC103869223, LOC103831972, LOC103853229, LOC103855920, LOC103850029, LOC103855764, LOC103849497, LOC103871335, LOC103864337

Regulon: LOC103859469 targets
